MapMan bin: Solute transport > carrier-mediated transport > CDF superfamily > CaCA family > cation antiporter (CAX)
Species: Gossypium hirsutum
Database: MapMan bin assignment (PLAZA 5.0)
Identifier: 24.2.9.1.1
Parent bin: Solute transport > carrier-mediated transport > CDF superfamily > CaCA family

Genes assigned to this bin (16):
- Gohir.A01G094900
- Gohir.A01G227501
- Gohir.A04G002200
- Gohir.A04G090000
- Gohir.A05G088800
- Gohir.A08G002300
- Gohir.A09G164900
- Gohir.A13G129500
- Gohir.D01G079300
- Gohir.D01G217300
- Gohir.D04G130100
- Gohir.D05G089800
- Gohir.D05G387100
- Gohir.D08G013000
- Gohir.D09G160600
- Gohir.D13G132700
